Organism: Actinidia chinensis
Source: MapMan bin assignment (PLAZA 5.0)

Genes assigned to this bin (1):
- Actinidia35392

MapMan bin: Protein translocation > mitochondrion > inner mitochondrion membrane TIM translocation system > phosphatase component Tim50
Identifier: 23.2.3.7
Parent bin: Protein translocation > mitochondrion > inner mitochondrion membrane TIM translocation system
